Organism: Halotalea alkalilenta. Proteins placed by automatic annotation (unreviewed entries).

Sub-pathway: N(2)-acetyl-L-ornithine from L-glutamate
Step 1 of 4: amino-acid N-acetyltransferase (EC 2.3.1.1). Genes: argA (A5892_06925, A0A172YK60)
  L-glutamate + acetyl-CoA = N-acetyl-L-glutamate + CoA + H(+) [RHEA:24292]
Step 1 of 4: amino-acid N-acetyltransferase (EC 2.3.1.1); glutamate N-acetyltransferase (EC 2.3.1.35). Genes: argJ (A5892_08800, A0A172YE65)
  L-glutamate + acetyl-CoA = N-acetyl-L-glutamate + CoA + H(+) [RHEA:24292]
  N(2)-acetyl-L-ornithine + L-glutamate = N-acetyl-L-glutamate + L-ornithine [RHEA:15349]
Step 2 of 4: acetylglutamate kinase (EC 2.7.2.8). Genes: argB (A5892_18720, A0A172YJ38)
  N-acetyl-L-glutamate + ATP = N-acetyl-L-glutamyl 5-phosphate + ADP [RHEA:14629]
Step 3 of 4: N-acetyl-gamma-glutamyl-phosphate reductase (EC 1.2.1.38). Genes: argC (A5892_02805, A0A172YBA8)
  N-acetyl-L-glutamate 5-semialdehyde + phosphate + NADP(+) = N-acetyl-L-glutamyl 5-phosphate + NADPH + H(+) [RHEA:21588]
Step 4 of 4: acetylornithine transaminase (EC 2.6.1.11). Genes: argD (A5892_17510, A0A172YII3)
  N(2)-acetyl-L-ornithine + 2-oxoglutarate = N-acetyl-L-glutamate 5-semialdehyde + L-glutamate [RHEA:18049]

Sub-pathway: carbamoyl phosphate from bicarbonate
Step 1 of 1: carbamoyl-phosphate synthase (glutamine-hydrolyzing) (EC 6.3.5.5). Genes: carA (A5892_00200, A0A172YAC9)
  hydrogencarbonate + L-glutamine + 2 ATP + H2O = carbamoyl phosphate + L-glutamate + 2 ADP + phosphate + 2 H(+) [RHEA:18633]
  L-glutamine + H2O = L-glutamate + NH4(+) [RHEA:15889]
Step 1 of 1: carbamoyl-phosphate synthase (glutamine-hydrolyzing) (EC 6.3.5.5); carbamoyl-phosphate synthase (ammonia) (EC 6.3.4.16). Genes: carB (A5892_00195, A0A172YA09)
  hydrogencarbonate + L-glutamine + 2 ATP + H2O = carbamoyl phosphate + L-glutamate + 2 ADP + phosphate + 2 H(+) [RHEA:18633]
  hydrogencarbonate + NH4(+) + 2 ATP = carbamoyl phosphate + 2 ADP + phosphate + 2 H(+) [RHEA:18029]

Sub-pathway: L-arginine from L-ornithine and carbamoyl phosphate
Step 2 of 3: argininosuccinate synthase (EC 6.3.4.5). Genes: argG (A5892_03010, A0A172YC31)
  L-citrulline + L-aspartate + ATP = 2-(N(omega)-L-arginino)succinate + AMP + diphosphate + H(+) [RHEA:10932]
Step 3 of 3: argininosuccinate lyase (EC 4.3.2.1). Genes: argH (A5892_04195, A0A172YC09), A5892_11820 (A0A172YFM3)
  2-(N(omega)-L-arginino)succinate = fumarate + L-arginine [RHEA:24020]

Pathway: L-arginine biosynthesis (amino-acid biosynthesis) in Halotalea alkalilenta.
